glycolysis I (from glucose 6-phosphate)

Organism: Zea mays CML69
Source: MaizeGDB_E2P2_CML69 E2P2 pathway table (computationally predicted pathway/genome database)

Steps:
1. an [HPr protein]-Nπ-phospho-L-histidine [in] + D-glucopyranose [out] => D-glucopyranose 6-phosphate [in] + an [HPr]-L-histidine [in] (EC 2.7.1.199; TRANS-RXN-157; location: inner membrane (sensu Gram-negative Bacteria))
   no enzyme is linked to this step in the database
2. α-D-glucose 6-phosphate <=> β-D-fructofuranose 6-phosphate (EC 5.3.1.9; PGLUCISOM-RXN)
   enzyme: glucose-6-phosphate isomerase, encoded by Zm00020ab059800, Zm00020ab101780, Zm00020ab320110
3. ATP + β-D-fructofuranose 6-phosphate => H+ + ADP + β-D-fructofuranose 1,6-bisphosphate (EC 2.7.1.11; 6PFRUCTPHOS-RXN)
   enzyme: 6-phosphofructokinase, encoded by Zm00020ab005450, Zm00020ab041670, Zm00020ab049000, Zm00020ab100290, Zm00020ab121880, Zm00020ab127650, Zm00020ab155330, Zm00020ab275240, Zm00020ab288520, Zm00020ab297600, Zm00020ab338910, Zm00020ab342350, Zm00020ab354970, Zm00020ab382660, Zm00020ab432060
4. β-D-fructofuranose 1,6-bisphosphate <=> glycerone phosphate + D-glyceraldehyde 3-phosphate (EC 4.1.2.13; F16ALDOLASE-RXN)
   enzyme: fructose-bisphosphate aldolase, encoded by Zm00020ab051890, Zm00020ab063220, Zm00020ab126990, Zm00020ab145530, Zm00020ab160440, Zm00020ab173700, Zm00020ab191170, Zm00020ab203870, Zm00020ab274800, Zm00020ab339570, Zm00020ab365850, Zm00020ab370370, Zm00020ab392140, Zm00020ab414210
5. glycerone phosphate <=> D-glyceraldehyde 3-phosphate (EC 5.3.1.1; TRIOSEPISOMERIZATION-RXN)
   enzyme: triose-phosphate isomerase, encoded by Zm00020ab039060, Zm00020ab104270, Zm00020ab125100, Zm00020ab264390, Zm00020ab305910, Zm00020ab323680, Zm00020ab324330, Zm00020ab340780, Zm00020ab350680, Zm00020ab372930
6. D-glyceraldehyde 3-phosphate + phosphate + NAD+ <=> H+ + 3-phospho-D-glyceroyl phosphate + NADH (EC 1.2.1.12; GAPOXNPHOSPHN-RXN)
   enzyme: glyceraldehyde-3-phosphate dehydrogenase (phosphorylating), encoded by Zm00020ab081790, Zm00020ab110730, Zm00020ab175160, Zm00020ab186010, Zm00020ab193670, Zm00020ab210280, Zm00020ab236130, Zm00020ab249660, Zm00020ab265140, Zm00020ab337170, Zm00020ab431340, Zm00020ab431390, Zm00020ab431520, Zm00020ab431640
   follows step 4
7. 3-phospho-D-glyceroyl phosphate + ADP <=> 3-phospho-D-glycerate + ATP (EC 2.7.2.3; PHOSGLYPHOS-RXN)
   enzyme: phosphoglycerate kinase, encoded by Zm00020ab047790, Zm00020ab047820, Zm00020ab152050, Zm00020ab236030, Zm00020ab295630, Zm00020ab357580
8. 3-phospho-D-glycerate <=> 2-phospho-D-glycerate (EC 5.4.2.11; RXN-15513)
   enzyme: phosphoglycerate mutase (2,3-diphosphoglycerate-dependent), encoded by Zm00020ab089450, Zm00020ab172160, Zm00020ab196770, Zm00020ab313150
9. 2-phospho-D-glycerate <=> phosphoenolpyruvate + H2O (EC 4.2.1.11; 2PGADEHYDRAT-RXN)
   enzyme: phosphopyruvate hydratase, encoded by Zm00020ab000280, Zm00020ab012430, Zm00020ab027040, Zm00020ab099480, Zm00020ab212010, Zm00020ab274410, Zm00020ab292110, Zm00020ab315990, Zm00020ab361660, Zm00020ab379440, Zm00020ab383790, Zm00020ab403510, Zm00020ab428700
10. H+ + phosphoenolpyruvate + ADP => pyruvate + ATP (EC 2.7.1.40; PEPDEPHOS-RXN)
   enzyme: pyruvate kinase, encoded by Zm00020ab024360, Zm00020ab052740, Zm00020ab061270, Zm00020ab066890, Zm00020ab129750, Zm00020ab159470, Zm00020ab170030, Zm00020ab199320, Zm00020ab305490, Zm00020ab392580, Zm00020ab395990, Zm00020ab412650, Zm00020ab441210

Alternative and reverse reactions (not steps of the forward route):
- reverse (gluconeogenic) reaction: β-D-fructofuranose 1,6-bisphosphate + H2O => β-D-fructofuranose 6-phosphate + phosphate (EC 3.1.3.11; F16BDEPHOS-RXN; location: periplasm (sensu Gram-negative Bacteria), cytosol)
   enzyme: fructose-bisphosphatase, encoded by Zm00020ab012490, Zm00020ab148060, Zm00020ab353320, Zm00020ab395180
- reverse (gluconeogenic) reaction: H2O + pyruvate + ATP <=> 2 H+ + phosphate + phosphoenolpyruvate + AMP (EC 2.7.9.2; PEPSYNTH-RXN)
   no enzyme is linked to this step in the database
- alternative to step 8: 3-phospho-D-glycerate <=> 2-phospho-D-glycerate (EC 5.4.2.12; 3PGAREARR-RXN)
   enzyme: phosphoglycerate mutase (2,3-diphosphoglycerate-independent), encoded by Zm00020ab010000, Zm00020ab010010, Zm00020ab016230, Zm00020ab030940, Zm00020ab036850, Zm00020ab074470, Zm00020ab111210, Zm00020ab139110, Zm00020ab151150, Zm00020ab364640, Zm00020ab374000, Zm00020ab416770, Zm00020ab445040

Genes (109): Zm00020ab012490, Zm00020ab148060, Zm00020ab353320, Zm00020ab395180, Zm00020ab059800, Zm00020ab101780, Zm00020ab320110, Zm00020ab005450, Zm00020ab041670, Zm00020ab049000, Zm00020ab100290, Zm00020ab121880, Zm00020ab127650, Zm00020ab155330, Zm00020ab275240, Zm00020ab288520, Zm00020ab297600, Zm00020ab338910, Zm00020ab342350, Zm00020ab354970, Zm00020ab382660, Zm00020ab432060, Zm00020ab051890, Zm00020ab063220, Zm00020ab126990, Zm00020ab145530, Zm00020ab160440, Zm00020ab173700, Zm00020ab191170, Zm00020ab203870, Zm00020ab274800, Zm00020ab339570, Zm00020ab365850, Zm00020ab370370, Zm00020ab392140, Zm00020ab414210, Zm00020ab039060, Zm00020ab104270, Zm00020ab125100, Zm00020ab264390, Zm00020ab305910, Zm00020ab323680, Zm00020ab324330, Zm00020ab340780, Zm00020ab350680, Zm00020ab372930, Zm00020ab081790, Zm00020ab110730, Zm00020ab175160, Zm00020ab186010, Zm00020ab193670, Zm00020ab210280, Zm00020ab236130, Zm00020ab249660, Zm00020ab265140, Zm00020ab337170, Zm00020ab431340, Zm00020ab431390, Zm00020ab431520, Zm00020ab431640, Zm00020ab047790, Zm00020ab047820, Zm00020ab152050, Zm00020ab236030, Zm00020ab295630, Zm00020ab357580, Zm00020ab089450, Zm00020ab172160, Zm00020ab196770, Zm00020ab313150, Zm00020ab010000, Zm00020ab010010, Zm00020ab016230, Zm00020ab030940, Zm00020ab036850, Zm00020ab074470, Zm00020ab111210, Zm00020ab139110, Zm00020ab151150, Zm00020ab364640, Zm00020ab374000, Zm00020ab416770, Zm00020ab445040, Zm00020ab000280, Zm00020ab012430, Zm00020ab027040, Zm00020ab099480, Zm00020ab212010, Zm00020ab274410, Zm00020ab292110, Zm00020ab315990, Zm00020ab361660, Zm00020ab379440, Zm00020ab383790, Zm00020ab403510, Zm00020ab428700, Zm00020ab024360, Zm00020ab052740, Zm00020ab061270, Zm00020ab066890, Zm00020ab129750, Zm00020ab159470, Zm00020ab170030, Zm00020ab199320, Zm00020ab305490, Zm00020ab392580, Zm00020ab395990, Zm00020ab412650, Zm00020ab441210

Identifier: GLYCOLYSIS
Synonyms: Embden-Meyerhof pathway; Embden-Meyerhof-Parnas pathway; EMP pathway; glycolysis (plastidic)
Pathway class: Glycolysis
Linked pathways: pyruvate -> pyruvate decarboxylation to acetyl CoA -> Amino Acid Biosynthesis; 3-phospho-D-glycerate -> L-serine biosynthesis I; β-D-fructofuranose 6-phosphate -> D-allose degradation -> D-mannose degradation -> D-sorbitol degradation II
Evidence in the reference record: experimental

Summary (from the reference record of this pathway):
General Information: The glycolysis pathway represented here is also known as the 'Embden-Meyerhof-Parnas pathway'. First identified in yeast cells and mammalian tissue, it is now also seen as the 'central' metabolic pathway in plants, and can be found, if at least in part, in all organisms. Glycolysis has evolved as a catabolic anaerobic pathway that fulfills two essential functions: i) it oxidizes hexoses to generate ATP, reductants and pyruvate, and ii) it is an amphibolic pathway (pathway that involves both catabolism and anabolism) because it can reversibly produce hexoses from various low-molecular weight molecules. The ultimate purpose of the pathway is to convert carbon in its reduced form in storage carbohydrates (e.g. glycogen, starch and simpler carbohydrates such as sucrose, D-glucose and D-galactose). In plants, glycolysis is the predominant pathway fueling respiration (see TCA cycle II (plants and fungi)) because, unlike animal mitochondria, plant mitochondria rarely respire fatty acids. In plants, this pathway occurs in two different subcellular locations: the cytosol and plastids, which are the sites of sucrose degradation III (sucrose invertase) and starch degradation I, respectively. Whereas the plastidic glycolysis pathway (this pathway) is identical to the conventional microbial glycolysis, the cytosolic pathway (see glycolysis IV (plant cytosol)) is slightly modified. These pathways can interact with one another though the action of highly selective transporters present in the inner plastid envelope. In chloroplasts in the dark, as well as in plastids of non-photosynthetic tissues, the primary function of glycolysis I (from glucose 6-phosphate) is the degradation of starch to generate carbon skeletons, reductants and ATP for anabolic pathways such as that of fatty acid biosynthesis initiation I via pyruvate decarboxylation to acetyl CoA. In the cytosol, the same products are generated from the degradation of sucrose via glycolysis IV (plant cytosol). In developing oil seeds, phosphoenoylpyruvate derived from glycolysis IV (plant cytosol) is transported from the cytosol to plastids, where it is further converted to pyruvate then acetyl-CoA to fuel fatty acid and oil biosynthesis[PMID 17892448, 17557808]. The pathway starts with β-D-glucose 6-phosphate, which is made available from a variety of sources (in the plant plastids, it results from starch degradation I). The first committed step of glycolysis is the reversible conversion of β-D-glucose 6-phosphate into β-D-fructofuranose 6-phosphate by an hexose phosphate isomerase, which changes the pyranose configuration of glucose into the furanose configuration of fructose. The second step is catalyzed by a phosphofructokinase in the presence of ATP; this step is irreversible (in the cytosol of plants, see sucrose degradation III (sucrose invertase), an alternative enzyme uses diphosphate instead of ATP). The third step is catalyzed by an aldolase which cleaves fructose 1,6-bisphosphate into interconvertable (they are keto-enol tautomers) two three-carbon fragments: D-glyceraldehyde 3-phosphate and dihydroxyacetone phosphate. The interconversion of these tautomers is facilitated by a triose phosphate isomerase. The following reaction, which adds one phosphate residue to D-glyceraldehyde 3-phosphate to form 1,3-bisphospho-D-glycerate, is freely reversible and requires NAD+ and phosphate. The next step releases one molecule of ATP during the conversion of 1,3-bisphospho-D-glycerate into 3-phospho-D-glycerate by a Mg2+-dependent glyceraldehyde-3-phosphate kinase. The next step requires little energy change and leads to the reversible transfer of a phosphate group from the 3- to the 2-hydroxyl group of glycerate, leading to the formation of 2-phospho-D-glycerate. The removal of a molecule of water by an enolase in the presence of Mg2+ converts 2-phospho-D-glycerate into phosphoenolpyruvate (PEP). The final step of glycolysis involves the ketolization of PEP to pyruvate by a pyruvate kinase, leading to the release of a molecule of ATP. Note on the sucrose-starch relationship: Sucrose and starch biosyntheses are compartmentalized. Sucrose is synthesized in the cytosol, whereas starch is produced in the plastids. The two metabolic route intersect however at the level of 3-phospho-D-glycerate, which can be translocated across the chloroplast membrane via a 3PGA/Pi translocator.
